Riboflavin biosynthesis in Chitinophaga tropicalis

Class: Cofactor biosynthesis. Proteins placed by automatic annotation (unreviewed entries).

Sub-pathway: 2-hydroxy-3-oxobutyl phosphate from D-ribulose 5-phosphate
Step 1 of 1: 3,4-dihydroxy-2-butanone-4-phosphate synthase (EC 4.1.99.12); GTP cyclohydrolase II (EC 3.5.4.25). Genes: ribBA (GO493_13305, A0A7K1U4G4)
  D-ribulose 5-phosphate = (2S)-2-hydroxy-3-oxobutyl phosphate + formate + H(+) [RHEA:18457]
  GTP + 4 H2O = 2,5-diamino-6-hydroxy-4-(5-phosphoribosylamino)-pyrimidine + formate + 2 phosphate + 3 H(+) [RHEA:23704]

Sub-pathway: 5-amino-6-(D-ribitylamino)uracil from GTP
Step 2 of 4: diaminohydroxyphosphoribosylaminopyrimidine deaminase (EC 3.5.4.26); 5-amino-6-(5-phosphoribosylamino)uracil reductase (EC 1.1.1.193). Genes: ribD (GO493_25370, A0A7K1UBG4)
  2,5-diamino-6-hydroxy-4-(5-phosphoribosylamino)-pyrimidine + H2O + H(+) = 5-amino-6-(5-phospho-D-ribosylamino)uracil + NH4(+) [RHEA:21868]
  5-amino-6-(5-phospho-D-ribitylamino)uracil + NADP(+) = 5-amino-6-(5-phospho-D-ribosylamino)uracil + NADPH + H(+) [RHEA:17845]

Sub-pathway: riboflavin from 2-hydroxy-3-oxobutyl phosphate and 5-amino-6-(D-ribitylamino)uracil
Step 1 of 2: 6,7-dimethyl-8-ribityllumazine synthase (EC 2.5.1.78). Genes: ribH (GO493_10325, A0A7K1U2R5)
  (2S)-2-hydroxy-3-oxobutyl phosphate + 5-amino-6-(D-ribitylamino)uracil = 6,7-dimethyl-8-(1-D-ribityl)lumazine + phosphate + 2 H2O + H(+) [RHEA:26152]
